Organism: Equus caballus

Receptors in cell-cell communication lists:
GPR37: listed by ConnectomeDB2025; inferred from the human pair; PMID 23690594
GPR37L1: listed by ConnectomeDB2025; inferred from the human pair; PMID 23690594
LRP1: listed by ConnectomeDB2025; inferred from the human pair; PMID 9707421
M6PR: listed by ConnectomeDB2025; inferred from the human pair; PMID 9707421
MRC1: listed by ConnectomeDB2025; inferred from the human pair; PMID 9707421

Ligand: PSAP